MapMan bin: Protein modification > phosphorylation > TKL protein kinase superfamily > protein kinase (CrlRLK1)
Species: Phyllostachys edulis
Database: MapMan bin assignment (PLAZA 5.0)
Identifier: 18.4.1.16
Parent bin: Protein modification > phosphorylation > TKL protein kinase superfamily

Genes assigned to this bin (33):
- PH02Gene14412
- PH02Gene47330
- PH02Gene23186
- PH02Gene44349
- PH02Gene34311
- PH02Gene34309
- PH02Gene08526
- PH02Gene16631
- PH02Gene44664
- PH02Gene18305
- PH02Gene50212
- PH02Gene43071
- PH02Gene23944
- PH02Gene34310
- PH02Gene19314
- PH02Gene48653
- PH02Gene08814
- PH02Gene47736
- PH02Gene36921
- PH02Gene49400
- PH02Gene29250
- PH02Gene00886
- PH02Gene18590
- PH02Gene23943
- PH02Gene15598
- PH02Gene34312
- PH02Gene21993
- PH02Gene18878
- PH02Gene34314
- PH02Gene19449
- PH02Gene12406
- PH02Gene08267
- PH02Gene09621
